Menaquinone biosynthesis in Mobiluncus curtisii ATCC 43063

Genome GCF_000196535.1 (Actinomycetota); 8 of 12 orthologous groups present.

- MenF, Isochorismate synthase (COG1169; EC 5.4.4.2): HMPREF0573_RS04870 (WP_013189068.1, 434 aa)
- MenD, 2-succinyl-5-enolpyruvyl-6-hydroxy-3-cyclohexene-1-carboxylate synthase (COG1165; EC 2.2.1.9): HMPREF0573_RS04835 (WP_004007458.1, 590 aa)
- MenH, 2-succinyl-6-hydroxy-2,4-cyclohexadiene-1-carboxylate synthase (COG0596; EC 4.2.99.20): HMPREF0573_RS02830 (WP_013188838.1, 270 aa), HMPREF0573_RS04180 (WP_013188997.1, 523 aa), HMPREF0573_RS05450 (WP_004011101.1, 258 aa), HMPREF0573_RS06625 (WP_013189329.1, 214 aa), HMPREF0573_RS07555 (WP_236589625.1, 421 aa)
- MenE/FadK, O-succinylbenzoic acid-CoA ligase (COG0318; EC 6.2.1.26): HMPREF0573_RS00250 (WP_236589579.1, 539 aa), HMPREF0573_RS04795 (WP_236589696.1, 527 aa), HMPREF0573_RS07655 (WP_013189476.1, 597 aa)
- MenB, 1,4-dihydroxy-2-naphthoyl-CoA synthase (COG0447; EC 4.1.3.36): HMPREF0573_RS04805 (WP_013189059.1, 350 aa)
- MenA, 1,4-dihydroxy-2-naphthoate polyprenyltransferase (COG1575; EC 2.5.1.74): HMPREF0573_RS04730 (WP_013189049.1, 304 aa)
- Add, 6-amino-6-deoxyfutalosine deaminase (COG1816; EC 3.5.4.40): HMPREF0573_RS04965 (WP_013189077.1, 349 aa)
- MtnN, Futalosine hydrolase (COG0775; EC 3.2.2.26): HMPREF0573_RS02980 (WP_004007894.1, 254 aa)
Not found in this genome: MenC (COG1441), FadM (COG0824), MqnA (COG1427), MqnD (COG2107)
